Pathway: Cysteine and methionine metabolism - Candidatus Minimicrobia naudis
KEGG pathway mnd00270
Organism: Candidatus Minimicrobia naudis (Prokaryotes > Bacteria > Bacteria incertae sedis > Minimicrobia)
Genes are placed on KEGG's reference pathway by orthology. The organism may not use every step.
Only part of this genome's gene assignments is listed here.
Class: Metabolism > Amino acid metabolism

## Reactions
- S-Adenosyl-L-methionine => S-Adenosylmethioninamine. S-Adenosyl-L-methionine + H+ <=> S-Adenosylmethioninamine + CO2 (R00178, EC 4.1.1.50). Catalysed by S-adenosylmethionine decarboxylase: speD (KOY48_01865).
